MapMan bin: RNA biosynthesis > RNA polymerase II-dependent transcription > transcription co-activation > TFIId complex
Species: Micromonas commoda
Database: MapMan bin assignment (PLAZA 5.0)
Identifier: 15.3.4.2
Parent bin: RNA biosynthesis > RNA polymerase II-dependent transcription > transcription co-activation
Child terms with annotated genes: RNA biosynthesis > RNA polymerase II-dependent transcription > transcription co-activation > TFIId complex > TATA-box-binding component (1); RNA biosynthesis > RNA polymerase II-dependent transcription > transcription co-activation > TFIId complex > component TAF15 (1); RNA biosynthesis > RNA polymerase II-dependent transcription > transcription co-activation > TFIId complex > component HAF/TAF1 (1); RNA biosynthesis > RNA polymerase II-dependent transcription > transcription co-activation > TFIId complex > component TAF2 (1); RNA biosynthesis > RNA polymerase II-dependent transcription > transcription co-activation > TFIId complex > component TAF11 (1); RNA biosynthesis > RNA polymerase II-dependent transcription > transcription co-activation > TFIId complex > component SPT3/TAF13 (1); RNA biosynthesis > RNA polymerase II-dependent transcription > transcription co-activation > TFIId complex > component TAF14 (1)

RNA biosynthesis > RNA polymerase II-dependent transcription > transcription co-activation > TFIId complex > TATA-box-binding component (1):
MCO16G423

RNA biosynthesis > RNA polymerase II-dependent transcription > transcription co-activation > TFIId complex > component TAF15 (1):
MCO15G549

RNA biosynthesis > RNA polymerase II-dependent transcription > transcription co-activation > TFIId complex > component HAF/TAF1 (1):
- MCO03G045

RNA biosynthesis > RNA polymerase II-dependent transcription > transcription co-activation > TFIId complex > component TAF2 (1):
- MCO16G579

RNA biosynthesis > RNA polymerase II-dependent transcription > transcription co-activation > TFIId complex > component TAF11 (1):
- MCO01G288

RNA biosynthesis > RNA polymerase II-dependent transcription > transcription co-activation > TFIId complex > component SPT3/TAF13 (1):
- MCO05G258

RNA biosynthesis > RNA polymerase II-dependent transcription > transcription co-activation > TFIId complex > component TAF14 (1):
MCO03G297
